MapMan bin: Coenzyme metabolism > chlorophyll metabolism > chlorophyll biosynthesis > chlorophyllide a oxygenase (CAO)
Species: Brachypodium distachyon
Database: MapMan bin assignment (PLAZA 5.0)
Identifier: 7.13.1.6
Parent bin: Coenzyme metabolism > chlorophyll metabolism > chlorophyll biosynthesis

Genes assigned to this bin (1):
- LOC100823044 (chlorophyllide a oxygenase, chloroplastic)
